Organism: Pandoraea horticolens. Proteins placed by automatic annotation (unreviewed entries).

Sub-pathway: chorismate from D-erythrose 4-phosphate and phosphoenolpyruvate
Step 1 of 7: 3-deoxy-7-phosphoheptulonate synthase (EC 2.5.1.54). Genes: PHO31112_01402 (A0A5E4TJU7)
  D-erythrose 4-phosphate + phosphoenolpyruvate + H2O = 7-phospho-2-dehydro-3-deoxy-D-arabino-heptonate + phosphate [RHEA:14717]
Step 2 of 7: 3-dehydroquinate synthase (EC 4.2.3.4). Genes: aroB (PHO31112_03035, A0A5E4W684)
  7-phospho-2-dehydro-3-deoxy-D-arabino-heptonate = 3-dehydroquinate + phosphate [RHEA:21968]
Step 3 of 7: 3-dehydroquinate dehydratase (EC 4.2.1.10). Genes: aroQ (PHO31112_01772, A0A5E4U3N7)
  3-dehydroquinate = 3-dehydroshikimate + H2O [RHEA:21096]
Step 4 of 7: shikimate dehydrogenase (NADP(+)) (EC 1.1.1.25). Genes: aroE (PHO31112_01780, A0A5E4U2I6)
  shikimate + NADP(+) = 3-dehydroshikimate + NADPH + H(+) [RHEA:17737]
Step 5 of 7: shikimate kinase (EC 2.7.1.71). Genes: aroK (PHO31112_03036, A0A5E4W3F4), aroK (PHO31112_03715, A0A5E4X898), aroK (PHO31112_04463, A0A5E4YG80)
  shikimate + ATP = 3-phosphoshikimate + ADP + H(+) [RHEA:13121]
Step 6 of 7: 3-phosphoshikimate 1-carboxyvinyltransferase (EC 2.5.1.19). Genes: aroA (PHO31112_05062, A0A5E4Z500)
  3-phosphoshikimate + phosphoenolpyruvate = 5-O-(1-carboxyvinyl)-3-phosphoshikimate + phosphate [RHEA:21256]
Step 7 of 7: chorismate synthase (EC 4.2.3.5). Genes: aroC (PHO31112_03399, A0A5E4WPI0)
  5-O-(1-carboxyvinyl)-3-phosphoshikimate = chorismate + phosphate [RHEA:21020]

Pathway: chorismate biosynthesis (metabolic intermediate biosynthesis) in Pandoraea horticolens.
